KBase model GCF_000316605.1: Pyrimidine metabolism
Organism: [Leptolyngbya] sp. PCC 7376
29 reactions and 31 genes.
The model file names no subsystems; reactions are grouped by the subsystem or pathway that their identifiers have in BiGG, VMH, KEGG or MetaCyc, so a group may be only a fragment of its pathway.

- H2O + dCMP => Phosphate + Deoxycytidine in the cytosol. 2'-Deoxycytidine 5'-monophosphate phosphohydrolase (EC 3.1.3.-, 3.1.3.5), encoded by LEPTO7376_RS09345 and LEPTO7376_RS15410.
- PRPP + Orotate => PPi + H+ + Orotidylic acid in the cytosol. Orotidine-5'-phosphate:diphosphate phospho-alpha-D-ribosyl-transferase (EC 2.4.2.10), encoded by LEPTO7376_RS00650 and LEPTO7376_RS11075.
- H+ + Orotidylic acid => CO2 + UMP in the cytosol. orotidine-5'-phosphate carboxy-lyase (UMP-forming) (EC 4.1.1.23), encoded by LEPTO7376_RS09675 and LEPTO7376_RS11075.
- H2O + UMP => Phosphate + Uridine in the cytosol. Uridine 5'-monophosphate phosphohydrolase (EC 3.1.3.5), encoded by LEPTO7376_RS09345 and LEPTO7376_RS15410.
- Phosphate + Uridine <=> Uracil + Ribose 1-phosphate in the cytosol. Uridine:phosphate alpha-D-ribosyltransferase (EC 2.4.2.2, 2.4.2.3), encoded by LEPTO7376_RS17490.
- Uracil + ribose-5-phosphate => H2O + Pseudouridine 5'-phosphate in the cytosol. uracil hydro-lyase (adding D-ribose 5-phosphate;pseudouridine-5'-phosphate-forming) (EC 3.2.-.-, 4.2.1.70), encoded by (LEPTO7376_RS21810 and LEPTO7376_RS22330) or (LEPTO7376_RS08885 and LEPTO7376_RS08030 and LEPTO7376_RS23005 and LEPTO7376_RS01630 and LEPTO7376_RS04195).
- Uracil + PRPP => PPi + H+ + UMP in the cytosol. UMP:diphosphate phospho-alpha-D-ribosyltransferase (EC 2.4.2.9), encoded by LEPTO7376_RS13650.
- ATP + H+ + UMP => ADP + UDP in the cytosol. ATP:UMP phosphotransferase (EC 2.7.4.14, 2.7.4.22, 2.7.4.4), no gene assigned.
- H2O + S-Dihydroorotate <=> H+ + N-Carbamoyl-L-aspartate in the cytosol. (S)-Dihydroorotate amidohydrolase (EC 3.5.2.3), encoded by LEPTO7376_RS12115 and LEPTO7376_RS01570.
- H2O + CMP => Phosphate + Cytidine in the cytosol. Cytidine-5'-monophosphate phosphohydrolase (EC 3.1.3.5, 3.1.3.91), encoded by LEPTO7376_RS09345 and LEPTO7376_RS15410.
- H2O + 2 ATP + L-Glutamine + H2CO3 => 2 ADP + Phosphate + L-Glutamate + 2 H+ + Carbamoylphosphate in the cytosol. hydrogen-carbonate:L-glutamine amido-ligase (ADP-forming, carbamate-phosphorylating) (EC 6.3.5.5), encoded by LEPTO7376_RS20900 and LEPTO7376_RS22915.
- L-Aspartate + Carbamoylphosphate => Phosphate + H+ + N-Carbamoyl-L-aspartate in the cytosol. Carbamoyl-phosphate:L-aspartate carbamoyltransferase (EC 2.1.3.2), encoded by LEPTO7376_RS20835.
- ATP + CDP <=> ADP + CTP in the cytosol. ATP:CDP phosphotransferase (EC 2.7.4.6), encoded by LEPTO7376_RS14635.
- ATP + NH3 + UTP <=> ADP + Phosphate + CTP + 2 H+ in the cytosol. UTP:ammonia ligase(ADP-forming) (EC 6.3.4.2), encoded by LEPTO7376_RS21840.
- H2O + CTP + H+ => NH3 + UTP in the cytosol. CTP aminohydrolase (EC 3.5.4.13), encoded by LEPTO7376_RS03930.
- H2O + ATP + L-Glutamine + UTP => ADP + Phosphate + L-Glutamate + CTP + 2 H+ in the cytosol. UTP:L-glutamine amido-ligase (ADP-forming) (EC 6.3.4.2), encoded by LEPTO7376_RS21840.
- ATP + UDP <=> ADP + UTP in the cytosol. ATP:UDP phosphotransferase (EC 2.7.4.6), encoded by LEPTO7376_RS14635.
- ATP + dCDP <=> ADP + dCTP in the cytosol. ATP:dCDP phosphotransferase (EC 2.7.4.6), encoded by LEPTO7376_RS14635.
- H2O + H+ + dCTP => NH3 + dUTP in the cytosol. dCTP aminohydrolase (EC 3.5.4.13), encoded by LEPTO7376_RS03930.
- ATP + dUDP <=> ADP + dUTP in the cytosol. ATP:dUDP phosphotransferase (EC 2.7.4.6), encoded by LEPTO7376_RS14635.
- H2O + dUTP => PPi + 2 H+ + dUMP in the cytosol. dUTP nucleotidohydrolase (EC 3.6.1.19, 3.6.1.23), encoded by LEPTO7376_RS15435.
- H2O + dUMP => Phosphate + Deoxyuridine in the cytosol. 2'-Deoxyuridine 5'-monophosphate phosphohydrolase (EC 3.1.3.5), encoded by (LEPTO7376_RS09345 and LEPTO7376_RS15410) or (LEPTO7376_RS18000 and LEPTO7376_RS20475).
- 5-10-Methylenetetrahydrofolate + dUMP => dTMP + Dihydrofolate in the cytosol. 5,10-Methylenetetrahydrofolate:dUMP C-methyltransferase (EC 2.1.1.45), no gene assigned.
- H2O + dTMP => Phosphate + Thymidine in the cytosol. Thymidylate 5'-phosphohydrolase (EC 3.1.3.35, 3.1.3.5), encoded by LEPTO7376_RS09345 and LEPTO7376_RS15410.
- ATP + H+ + dTMP <=> ADP + dTDP in the cytosol. ATP:dTMP phosphotransferase (EC 2.7.4.12, 2.7.4.13, 2.7.4.9), encoded by LEPTO7376_RS22470.
- ATP + dTDP <=> ADP + TTP in the cytosol. ATP:dTDP phosphotransferase (EC 2.7.4.6), encoded by LEPTO7376_RS14635.
- CDP + trdrd => H2O + dCDP + trdox in the cytosol. 2'-Deoxycytidine diphosphate:oxidized-thioredoxin 2'-oxidoreductase (EC 1.17.4.1), encoded by LEPTO7376_RS17095 or LEPTO7376_RS21405.
- NADPH + H+ + trdox <=> NADP + trdrd in the cytosol. NADPH:oxidized-thioredoxin oxidoreductase (EC 1.6.4.5, 1.8.1.9), encoded by LEPTO7376_RS19120 and LEPTO7376_RS20525 and LEPTO7376_RS11675.
- UDP + trdrd => H2O + dUDP + trdox in the cytosol. 2'-Deoxyuridine 5'-diphosphate:oxidized-thioredoxin 2'-oxidoreductase (EC 1.17.4.1), encoded by LEPTO7376_RS17095 or LEPTO7376_RS21405.